Mureine biosynthesis in Methanococcus maripaludis S2

Genome GCF_000011585.1 (Euryarchaeota); 3 of 11 orthologous groups present.

- MurF, UDP-N-acetylmuramyl pentapeptide synthase (COG0770; EC 6.3.2.10): MMP_RS00970 (WP_011170117.1, 400 aa)
  UDP-N-acetyl-alpha-D-muramoyl-L-alanyl-gamma-D-glutamyl-L-lysine + D-alanyl-D-alanine + ATP = UDP-N-acetyl-alpha-D-muramoyl-L-alanyl-gamma-D-glutamyl-L-lysyl-D-alanyl-D-alanine + ADP + phosphate + H(+)
- Rfe, UDP-N-acetylmuramyl pentapeptide phosphotransferase/UDP-N-acetylglucosamine-1-phosphate transferase (COG0472; EC 2.7.8.13): MMP_RS07325 (WP_011171367.1, 299 aa)
  UDP-N-acetyl-alpha-D-muramoyl-L-alanyl-gamma-D-glutamyl-L-lysyl-D-alanyl-D-alanine + di-trans,octa-cis-undecaprenyl phosphate = Mur2Ac(oyl-L-Ala-gamma-D-Glu-L-Lys-D-Ala-D-Ala)-di-trans,octa-cis-undecaprenyl diphosphate + UMP
- Alr, Alanine racemase (COG0787; EC 5.1.1.1): MMP_RS07770 (WP_011171456.1, 373 aa)
  L-alanine = D-alanine
Not found in this genome: MurA (COG0766), MurB (COG0812), MurC (COG0773), MurD (COG0771), MurE (COG0769), MurG (COG0707), MurI (COG0796), DdlA (COG1181)
